Teichoic acid biosynthesis - Malaciobacter halophilus
KEGG pathway ahs00552
Organism: Malaciobacter halophilus (Prokaryotes > Bacteria > Campylobacterota > Malaciobacter)
Projected from a reference pathway through KEGG orthologs, so not all of it need apply to this organism.
Class: Metabolism > Glycan biosynthesis and metabolism

Teichoic acids (TAs) are a class of cell surface glycopolymers found in the cell wall of Gram-positive bacteria. They are anionic polymers consisting of glycerol phosphate (GroP) or ribitol phosphate (RboP) repeat units linked by phosphodiester bonds. There are two types of teichoic acids: wall teichoic acid (WTA), which is attached to peptidoglycan by a disaccharide linkage unit, and lipoteichoic acid (LTA), which is attached to the plasma membrane by the Glc-DAG anchor. The repat units of both WTA and LTA may further be modified by glycosyl residues and/or D-alanine esters, generating structural variations.

Reactions:
* di-trans,poly-cis-Undecaprenyl diphosphate => di-trans,poly-cis-Undecaprenyl phosphate. di-trans,poly-cis-Undecaprenyl diphosphate + H2O <=> di-trans,poly-cis-Undecaprenyl phosphate + Orthophosphate (R05627, EC 3.6.1.27). Catalysed by undecaprenyl-diphosphatase: bacA (AHALO_2240).
